Organism: Sphingobium cloacae. Proteins placed by automatic annotation (unreviewed entries).

Sub-pathway: L-histidine from 5-phospho-alpha-D-ribose 1-diphosphate
Step 1 of 9: ATP phosphoribosyltransferase (EC 2.4.2.17). Genes: hisG (SCLO_1020800, A0A1E1F3M5)
  1-(5-phospho-beta-D-ribosyl)-ATP + diphosphate = 5-phospho-alpha-D-ribose 1-diphosphate + ATP [RHEA:18473]
Step 2 of 9: phosphoribosyl-ATP diphosphatase (EC 3.6.1.31). Genes: hisE (SCLO_1012690, A0A1E1F1B3)
  1-(5-phospho-beta-D-ribosyl)-ATP + H2O = 1-(5-phospho-beta-D-ribosyl)-5'-AMP + diphosphate + H(+) [RHEA:22828]
Step 3 of 9: phosphoribosyl-AMP cyclohydrolase (EC 3.5.4.19); phosphoribosyl-ATP diphosphatase (EC 3.6.1.31). Genes: hisI (SCLO_1006080, A0A1E1EZF0)
  1-(5-phospho-beta-D-ribosyl)-5'-AMP + H2O = 1-(5-phospho-beta-D-ribosyl)-5-[(5-phospho-beta-D-ribosylamino)methylideneamino]imidazole-4-carboxamide [RHEA:20049]
  1-(5-phospho-beta-D-ribosyl)-ATP + H2O = 1-(5-phospho-beta-D-ribosyl)-5'-AMP + diphosphate + H(+) [RHEA:22828]
Step 4 of 9: 1-(5-phosphoribosyl)-5-[(5-phosphoribosylamino)methylideneamino]imidazole-4-carboxamide isomerase (EC 5.3.1.16). Genes: hisA (SCLO_1012670, A0A1E1F1B1)
  1-(5-phospho-beta-D-ribosyl)-5-[(5-phospho-beta-D-ribosylamino)methylideneamino]imidazole-4-carboxamide = 5-[(5-phospho-1-deoxy-D-ribulos-1-ylimino)methylamino]-1-(5-phospho-beta-D-ribosyl)imidazole-4-carboxamide [RHEA:15469]
Step 5 of 9: imidazole glycerol-phosphate synthase (EC 4.3.2.10). Genes: hisF (SCLO_1012680, A0A1E1F197)
  5-[(5-phospho-1-deoxy-D-ribulos-1-ylimino)methylamino]-1-(5-phospho-beta-D-ribosyl)imidazole-4-carboxamide + L-glutamine = D-erythro-1-(imidazol-4-yl)glycerol 3-phosphate + 5-amino-1-(5-phospho-beta-D-ribosyl)imidazole-4-carboxamide + L-glutamate + H(+) [RHEA:24793]
Step 5 of 9: imidazole glycerol-phosphate synthase (EC 4.3.2.10); glutaminase (EC 3.5.1.2). Genes: hisH (SCLO_1012660, A0A1E1F1C2)
  5-[(5-phospho-1-deoxy-D-ribulos-1-ylimino)methylamino]-1-(5-phospho-beta-D-ribosyl)imidazole-4-carboxamide + L-glutamine = D-erythro-1-(imidazol-4-yl)glycerol 3-phosphate + 5-amino-1-(5-phospho-beta-D-ribosyl)imidazole-4-carboxamide + L-glutamate + H(+) [RHEA:24793]
  L-glutamine + H2O = L-glutamate + NH4(+) [RHEA:15889]
Step 6 of 9: imidazoleglycerol-phosphate dehydratase (EC 4.2.1.19). Genes: hisB (SCLO_1012650, A0A1E1F1A5)
  D-erythro-1-(imidazol-4-yl)glycerol 3-phosphate = 3-(imidazol-4-yl)-2-oxopropyl phosphate + H2O [RHEA:11040]
Step 7 of 9: histidinol-phosphate transaminase (EC 2.6.1.9). Genes: hisC (SCLO_1021370, A0A1E1F3U2)
  L-histidinol phosphate + 2-oxoglutarate = 3-(imidazol-4-yl)-2-oxopropyl phosphate + L-glutamate [RHEA:23744]
Step 9 of 9: histidinol dehydrogenase (EC 1.1.1.23). Genes: hisD (SCLO_1020790, A0A1E1F3M9)
  L-histidinol + 2 NAD(+) + H2O = L-histidine + 2 NADH + 3 H(+) [RHEA:20641]

Pathway: L-histidine biosynthesis (amino-acid biosynthesis) in Sphingobium cloacae.
